Organism: Pseudofrankia inefficax EuI1c, genome GCF_000166135.1 (Actinomycetota); 2 of 3 orthologous groups of one pathway present.

- LipA, Lipoate synthase (COG0320; EC 2.8.1.8): FRAEUI1C_RS08720 (WP_013422929.1, 317 aa)
- LipB, Lipoate-protein ligase B (COG0321; EC 2.3.1.181): FRAEUI1C_RS08725 (WP_013422930.1, 225 aa)
Not found in this genome: LplA (COG0095)

Pathway or system: Lipoate biosynthesis.
